Glutamine biosynthesis in Gardnerella vaginalis ATCC 14019

Genome GCF_000159155.2 (Actinomycetota); 2 of 6 orthologous groups present.

- GlnA, Glutamine synthetase (COG0174; EC 6.3.1.2): HMPREF0421_RS02120 (WP_004112221.1, 478 aa), HMPREF0421_RS02545 (WP_004112411.1, 445 aa)
  L-glutamate + NH4(+) + ATP = L-glutamine + ADP + phosphate + H(+)
- GltB2, Glutamate synthase domain 2 (COG0069; EC 1.4.1.13): HMPREF0421_RS03920 (WP_004111665.1, 376 aa)
  2 L-glutamate + NADP(+) = L-glutamine + 2-oxoglutarate + NADPH + H(+)
Not found in this genome: GdhA (COG0334), GltB1 (COG0067), GltB3 (COG0070), GltD (COG0493)
